Biotin biosynthesis in Planosporangium flavigriseum

Class: Cofactor biosynthesis. Proteins placed by automatic annotation (unreviewed entries).

Sub-pathway: 7,8-diaminononanoate from 8-amino-7-oxononanoate (SAM route)
Step 1 of 1: adenosylmethionine--8-amino-7-oxononanoate transaminase (EC 2.6.1.62). Genes: bioA (Pfl04_46650, A0A8J3PN59)
  (8S)-8-amino-7-oxononanoate + S-adenosyl-L-methionine = S-adenosyl-4-methylsulfanyl-2-oxobutanoate + (7R,8S)-7,8-diammoniononanoate [RHEA:16861]

Sub-pathway: biotin from 7,8-diaminononanoate
Step 1 of 2: dethiobiotin synthase (EC 6.3.3.3). Genes: bioD (Pfl04_08370, A0A8J3LKR7)
  (7R,8S)-7,8-diammoniononanoate + CO2 + ATP = (4R,5S)-dethiobiotin + ADP + phosphate + 3 H(+) [RHEA:15805]
Step 2 of 2: biotin synthase (EC 2.8.1.6). Genes: bioB (Pfl04_08410, A0A8J3PK35)
  (4R,5S)-dethiobiotin + (sulfur carrier)-SH + 2 reduced [2Fe-2S]-[ferredoxin] + 2 S-adenosyl-L-methionine = (sulfur carrier)-H + biotin + 2 5'-deoxyadenosine + 2 L-methionine + 2 oxidized [2Fe-2S]-[ferredoxin] [RHEA:22060]
